EMBL GEMs Soonwooa buanensis DSM 22323: genome-scale metabolic model of Soonwooa buanensis DSM 22323
Built automatically with CarveMe from the RefSeq genome (Machado et al. 2018, PMID 30192979).

The model has 1467 reactions, 1101 metabolites and 530 genes. Metabolites by compartment: cytosol 769, periplasm 180, extracellular space 152.
The model file names no subsystems; reactions are grouped by the subsystem or pathway that their identifiers have in BiGG, VMH, KEGG or MetaCyc, so a group may be only a fragment of its pathway.

Subsystems (reactions, genes):
- Exchange and demand reactions: 151, 0
- Cofactor and Prosthetic Group Biosynthesis: 116, 88
- Transport, Inner Membrane: 101, 19
- Cell Envelope Biosynthesis: 100, 32
- Nucleotide Salvage Pathway: 100, 37
- Glycerophospholipid metabolism: 76, 9
- Transport, Outer Membrane Porin: 76, 6
- Transport: 57, 24
- Alternate Carbon Metabolism: 53, 35
- Membrane Lipid Metabolism: 43, 22
- Transport, extracellular: 38, 14
- Inorganic Ion Transport and Metabolism: 29, 16
- Murein Recycling: 27, 15
- Arginine and proline metabolism: 24, 20
- Purine and Pyrimidine Biosynthesis: 23, 17
- Tyrosine, Tryptophan, and Phenylalanine Metabolism: 23, 23
- Methionine Metabolism: 21, 13
- Glycolysis / Gluconeogenesis: 20, 23
- Lipopolysaccharide Biosynthesis / Recycling: 17, 13
- Lysine metabolism: 16, 7
- Reactions with no subsystem: 16, 10
- Transport, Outer Membrane: 15, 7
- Aromatic Compound degradation: 14, 4
- Histidine metabolism: 14, 13
- Citric Acid Cycle: 13, 15
- Cysteine Metabolism: 12, 19
- Threonine and Lysine Metabolism: 11, 11
- Membrane Metabolism: 10, 0
- Murein Biosynthesis: 10, 7
- Valine, leucine, and isoleucine metabolism: 9, 3
- Glycine and Serine Metabolism: 9, 9
- Pentose phosphate pathway: 9, 8
- Folate Metabolism: 9, 6
- Tyrosine metabolism: 8, 3
- Amino acids and related molecules: 8, 4
- Lipids: 7, 7
- Alanine and Aspartate Metabolism: 7, 10
- Anaplerotic Reactions: 6, 7
- NAD Metabolism: 6, 6
- Pyruvate metabolism: 5, 4
- Sulfur metabolism: 5, 4
- Valine, leucine and isoleucine degradation: 5, 3
- Nitrogen metabolism: 5, 3
- Vitamins and Cofactor Biosynthesis: 4, 3
- Lysine biosynthesis: 4, 3
- Coenzymes and prosthetic groups: 4, 3
- Amino Acid Metabolism: 4, 3
- Methylglyoxal Metabolism: 4, 6
- Carbohydrates and related molecules: 4, 1
- Oxidative Phosphorylation: 4, 8
- Pyrimidine metabolism: 4, 3
- Glutamate metabolism: 4, 3
- Aromatic Acid Breakdown: 3, 1
- Riboflavin metabolism: 3, 2
- Nucleotide Metabolism: 3, 3
- TCA cycle: 3, 4
- Glycine, serine and threonine metabolism: 3, 1
- Sterol Biosynthesis: 3, 1
- Fatty Acid Metabolism: 3, 0
- Energy Metabolism: 3, 1
- Central Metabolism: 3, 5
- Glycine, serine, alanine, and threonine metabolism: 3, 3
- Mannan Metabolism: 3, 1
- Fatty Acid Degradation: 2, 3
- Propanoate metabolism: 2, 3
- Nucleotides: 2, 3
- Glycerolipid metabolism: 2, 3
- Tryptophan metabolism: 2, 3
- cyanophycin metabolism: 2, 2
- Folate biosynthesis: 2, 2
- 4 hydroxyphenylacetate catabolism: 2, 1
- Polyprenyl Metabolism: 2, 1
- Fatty acid synthesis: 2, 2
- Galactose metabolism: 2, 0
- Glyoxylate and dicarboxylate metabolism: 2, 1
- Glutathione metabolism: 2, 1
- Biomass and maintenance functions: 2, 3
- Gluconeogenesis: 2, 2
- Respiration: 2, 2
- Pentose and glucuronate interconversions: 2, 1
- Ubiquinone and other terpenoid-quinone biosynthesis: 1, 1
- Aromatic Compounds Degradation, B Ketoadipate pathway: 1, 0
- Benzoate degradation: 1, 1
- Urea cycle and metabolism of amino groups: 1, 1
- Nucleotides and nucleic acids: 1, 1
- IMP Biosynthesis: 1, 2
- Starch metabolism: 1, 1
- Phenylalanine, tyrosine and tryptophan biosynthesis: 1, 2
- beta-Alanine metabolism: 1, 0
- Respiratory chain: 1, 0
- ROS Detoxification: 1, 1
- Cellulose Metabolism: 1, 0
- Purine metabolism: 1, 1
- UTP/CTP de novo Synthesis: 1, 1
- Phenylacetyl-CoA pathway: 1, 3
- Fatty acid activation: 1, 2
- Methane metabolism: 1, 2
- One carbon pool by folate: 1, 2
- Glycogen Metabolism: 1, 1
- Other Amino Acid Metabolism: 1, 1
- Butanoate metabolism: 1, 2
- Terpenoid backbone biosynthesis: 1, 1
- Fatty acid elongation: 1, 2
- Anaplerotic Pathway: 1, 0
- Starch and sucrose metabolism: 1, 1
- Fructose and mannose metabolism: 1, 1
- 1 2 Propanediol Catabolism: 1, 0
- Nicotinate and nicotinamide metabolism: 1, 1
- Other: 1, 0
- Nitrite metabolism: 1, 1
- Photorespiration/Glyoxylate Degredation: 1, 1
- Phenylalanine metabolism: 1, 5
- Vitamin B6 metabolism: 1, 2
- Pyridoxine Metabolism: 1, 1
- Alternate Carbon source: 1, 0
- Phosphate and sulfur: 1, 2
- Lipopolysaccharide biosynthesis: 1, 1
- Cofactor and Prosthetic Group Metabolism: 1, 5
- Nucleotide interconversion: 1, 0
- Aminosugar metabolism: 1, 1

Biomass reaction Biomass reaction: 0.000215957 10-Formyltetrahydrofolate + 0.497466 L-Alanine + 0.000215957 S-Adenosyl-L-methionine + 0.286451 L-Arginine + 0.233442 L-Asparagine + 0.233442 L-Aspartate + 52.4155 ATP + 0.00504062 Calcium + 0.00504062 Chloride + 0.000557809 Coenzyme A + 9.68419e-05 Co2+ + 0.129292 CTP + 0.000686609 Cu2+ + 0.0886878 L-Cysteine + 0.0253397 DATP + 0.0261638 DCTP + 0.0261638 DGTP + 0.0253397 DTTP + 0.000215957 Flavin adenine dinucleotide oxidized + 0.00650293 Fe2+ + 0.00756142 Fe3+ + 0.254849 L-Glutamine + 0.254849 L-Glutamate + 0.59329 Glycine + 0.208303 GTP + 47.0666 H2O + 0.0917461 L-Histidine + 0.281354 L-Isoleucine + 0.189029 Potassium + 0.436303 L-Leucine + 0.332324 L-Lysine + 0.148832 L-Methionine + 0.00840103 Magnesium + 0.000215957 5,10-Methylenetetrahydrofolate + 0.000669178 Mn2+ + 9.68419e-05 Menaquinol 8 + 0.00177318 Nicotinamide adenine dinucleotide + 0.000432883 Nicotinamide adenine dinucleotide phosphate + 0.179414 L-Phenylalanine + 0.214074 L-Proline + 0.000215957 Pyridoxal 5'-phosphate + 0.000215957 Riboflavin + 0.208977 L-Serine + 0.004201 Sulfate + 0.000215957 5,6,7,8-Tetrahydrofolate + 0.000215957 Thiamine diphosphate + 0.245675 L-Threonine + 0.0550478 L-Tryptophan + 0.133541 L-Tyrosine + 0.0968419 Undecaprenyl-diphospho-N-acetylmuramoyl-(N-acetylglucosamine)-L-ala-D-glu-meso-2,6-diaminopimeloyl-D-ala-D-ala + 0.139553 UTP + 0.409798 L-Valine + 0.000330231 Zinc => 52.2462 ADP + 52.2462 H+ + 52.242 Phosphate + 0.749462 Diphosphate